Photosynthesis > photophosphorylation > cytochrome b6/f complex > assembly > CCB cytochrome b6 maturation system (system IV) > assembly factor (CCB4)
Triticum aestivum, MapMan bin assignment (PLAZA 5.0)

Identifier: 1.1.2.9.1.4
Parent bin: Photosynthesis > photophosphorylation > cytochrome b6/f complex > assembly > CCB cytochrome b6 maturation system (system IV)

Genes assigned to this bin (3):
- LOC123190762 (protein COFACTOR ASSEMBLY OF COMPLEX C SUBUNIT B CCB4, chloroplastic)
- LOC123050362 (protein COFACTOR ASSEMBLY OF COMPLEX C SUBUNIT B CCB4, chloroplastic)
- LOC123042402 (protein COFACTOR ASSEMBLY OF COMPLEX C SUBUNIT B CCB4, chloroplastic)
